Amino acids and related molecules in Ponticaulis koreensis DSM 19734
Subsystem of EMBL GEMs Ponticaulis koreensis DSM 19734, a genome-scale metabolic model of Ponticaulis koreensis DSM 19734. It holds 7 reactions and 5 genes.
The model file names no subsystems; reactions are grouped by the subsystem or pathway that their identifiers have in BiGG, VMH, KEGG or MetaCyc, so a group may be only a fragment of its pathway.

- N2-Acetyl-L-ornithine + H2O → Acetate + L Ornithine in the cytosol. Acetylornithine deacetylase (EC 3.5.1.14, 3.5.1.16), no gene assigned.
- Carbamoyl phosphate + L Ornithine ⇌ L-Citrulline + H+ + Phosphate in the cytosol. Ornithine carbamoyltransferase (EC 2.1.3.3), encoded by WP_022694368.1.
- (R)-2,3-Dihydroxy-3-methylpentanoate → H2O + R 2 Oxo 3 methylpentanoate in the cytosol. Dihydroxy acid dehydratase  2 3 dihydroxy 3 methylpentanoate, no gene assigned.
- H2O + L-Isoleucine + Nicotinamide adenine dinucleotide ⇌ H+ + Nicotinamide adenine dinucleotide - reduced + Ammonium + R 2 Oxo 3 methylpentanoate in the cytosol. Isoleucine dehydrogenase (EC 1.4.1.20, 1.4.1.9), encoded by WP_022695643.1.
- L-Glutamate + 3-(Imidazol-4-yl)-2-oxopropyl phosphate → 2-Oxoglutarate + H+ + L-Histidinol phosphate in the cytosol. Histidinol phosphate transaminase (EC 2.6.1.9), encoded by WP_022693381.1 or WP_022693775.1.
- Reduced thioredoxin + L Methionine S oxide → H2O + L-Methionine + Oxidized thioredoxin in the cytosol. L methionine S oxide reductase  trdrd (EC 1.8.4.13, 1.8.4.14), encoded by WP_022694108.1.
- Hydrogen peroxide + L-Methionine → H2O + L Methionine S oxide in the cytosol. L methionine S oxide reductase  H2O2, encoded by WP_022694108.1.